Idiopathic Generalized Epilepsy 5
Mus musculus, Rat Genome Database disease ontology annotations

An idiopathic generalized epilepsy that has material basis in variation in a region on chromosome 10p11.22.

Identifier: DOID:9009311
Synonyms: EIG5
Parent terms: is a Idiopathic Generalized Epilepsy
Evidence codes: ISO sequence orthology

Genes annotated directly (1):
- Kmt2b (lysine (K)-specific methyltransferase 2B): ISO from ClinVar PMID:25741868
